FMN biosynthesis in Halogeometricum limi

Class: Cofactor biosynthesis. Proteins placed by automatic annotation (unreviewed entries).

Sub-pathway: FMN from riboflavin (CTP route)
Step 1 of 1: CTP-dependent riboflavin kinase (EC 2.7.1.161). Genes: ribK (SAMN04488124_0484, A0A1I6FXC0)
  riboflavin + CTP = CDP + FMN + H(+) [RHEA:25021]
